AGORA2 Ruminococcus albus 8, a genome-scale metabolic model of Ruminococcus albus 8: subsystems with one or two reactions

1. 2-chloro-2,5-dihydro-5-oxofuran-2-acetate lyase (decyclizing)
   2-Chloro-cis,cis-muconate + H+ <=> Hydrochloric Acid + trans-4-Carboxymethylenebut-2-en-4-olide  (cytosol)
   Genes: WP_002848485.1
2. (2R)-2-chloro-2,5-dihydro-5-oxofuran-2-acetate lyase (ring-opening)
   2-Chloro-2,5-dihydro-5-oxofuran-2-acetate <=> 3-Chloro-cis,cis-muconate + H+  (cytosol)
   Genes: WP_002848485.1
Subsystem: Chlorocyclohexane and chlorobenzene degradation

1. 4 hydroxybenzoate carboxy lyase phenol forming
   4-hydroxybenzoate + H+ <=> CO2 + Phenol  (cytosol)
   Genes: WP_002850464.1 or CUS_RS11000
2. Mandelonitrile benzaldehyde-lyase
   Benzaldehyde cyanohydrin <=> Benzaldehyde + hydrogen cyanide  (cytosol)
   Genes: WP_002850438.1
Subsystem: Aminobenzoate degradation

1. Acetyl-CoA:cortisol O-acetyltransferase
   Acetyl-CoA + cortisol <=> CoA + Hydrocortisone acetate  (cytosol)
   Genes: WP_050792259.1
2. 11-Deoxycorticosterone ketol-isomerase
   11-deoxycorticosterone <=> 20-Hydroxy-3-oxopregn-4-en-21-al  (cytosol)
   Genes: CUS_RS00280 or WP_002846851.1
Subsystem: Steroid metabolism

1. O-Acetyl-L-serine acetate-lyase (adding N6-substituted adenine)
   O-Acetyl-L-serine + trans-Zeatin <=> Acetate + H+ + Lupinate  (cytosol)
   Genes: WP_004167490.1
2. 2-Isopentenyl-diphosphate:AMP delta2-isopentenyltransferase
   AMP + Dimethylallyl diphosphate + H+ <=> Isopentenyl-AMP + Diphosphate  (cytosol)
   Genes: WP_002848564.1
Subsystem: Zeatin biosynthesis

1. Beta-D-Glucosyl-2-Coumarinate Glucohydrolase, EC 3.2.1.21
   cis-beta-D-Glucosyl-2-hydroxycinnamate + H2O => cis-2-coumarate + D-glucose + H+  (cytosol)
   Genes: CUS_RS07930
Subsystem: Stilbene, coumarine and lignin synthesis

1. biuret amidohydrolase
   Biuret + H2O <=> Allophanate + Ammonium  (cytosol)
   Genes: WP_002851258.1 or CUS_RS09805 or WP_002850240.1 or CUS_RS12585
2. Biuret amidohydrolase
   Biuret + H2O + H+ <=> CO2 + Ammonium + Urea  (cytosol)
   Genes: WP_002850240.1 or CUS_RS12585 or CUS_RS09805 or WP_002851258.1
Subsystem: Atrazine degradation

1. (3S)-citryl-CoA oxaloacetate-lyase (acetyl-CoA-forming)
   (3S)-Citryl-CoA <=> Acetyl-CoA + H+ + Oxaloacetate  (cytosol)
   Genes: WP_050792244.1
Subsystem: C5-branched dibasic acid metabolism

1. Cyanoglycoside glucohydrolase
   Cyanoglucoside + H2O <=> Cyanohydrin + D-glucose  (cytosol)
   Genes: CUS_RS07930
2. (Z)-phenylacetaldehyde-oxime hydro-lyase
   (Z)-Phenylacetaldehyde oxime <=> Benzyl cyanide + H2O  (cytosol)
   Genes: WP_004167526.1 or CUS_RS15865
Subsystem: Cyanoamino acid metabolism

1. 4-carboxymuconolactone decarboxylase, EC 4.1.1.44
   2-Carboxy-2,5-dihydro-5-oxofuran-2-acetate + H+ => 5-Oxo-4,5-dihydrofuran-2-acetate + CO2  (cytosol)
   Genes: (CUS_RS02635 or CUS_RS02630) or WP_002852267.1
Subsystem: Benzoate degradation

1. 4-Carboxymethyl-4-methylbut-2-en-1,4-olide methylmutase
   4-Methylmuconolactone <=> 3-Methylmuconolactone  (cytosol)
   Genes: WP_002851000.1
Subsystem: Toluene degradation

1. (2E,6E)-farnesyl-diphosphate diphosphate-lyase(alpha-farnesene-forming)
   Farnesyl diphosphate <=> alpha-Farnesene + Diphosphate  (cytosol)
   Genes: WP_002851624.1 or CUS_RS13545
Subsystem: Squalene and cholesterol synthesis

1. B-galactosidase (Lactulose)
   H2O + Lactulose => D-Fructose + D-Galactose  (cytosol)
   Genes: 246199.4.329_12.peg or 246199.4.711_12.peg
Subsystem: Heparan sulfate degradation

1. galactarate dehydratase, EC 4.2.1.42
   D-Galactarate => 5-Dehydro-4-deoxy-D-glucarate + H2O  (cytosol)
   Genes: CUS_RS00880 or CUS_RS15340 or WP_002852391.1
2. L-Gulono-1,4-lactone lactonohydrolase
   L-gulono-1,4-lactone + H2O <=> L-gulonate + H+  (cytosol)
   Genes: WP_002847732.1
Subsystem: Ascorbate and aldarate metabolism

1. geranyl-diphosphate diphosphate-lyase [(3R)-linalool-forming]
   Geranyl diphosphate + H2O <=> (3R)-Linalool + Diphosphate  (cytosol)
   Genes: CUS_RS15940 or WP_004167515.1
2. geranial:NAD+ oxidoreductase
   H2O + NAD+ + trans-Citral <=> Geranic acid + 2 H+ + NADH  (cytosol)
   Genes: WP_002846771.1 or CUS_RS00575
Subsystem: Geraniol degradation

1. glutamyl-tRNA reductase, EC 1.2.1.70
   L-Glutamyl-tRNA(Glu) + H+ + NADPH => L-Glutamate 1-semialdehyde + NADP+ + tRNA (Glu)  (cytosol)
2. Glutamyl-tRNA synthetase, EC 6.1.1.17
   ATP + L-glutamate + tRNA (Glu) => AMP + L-Glutamyl-tRNA(Glu) + Diphosphate  (cytosol)
   Genes: CUS_RS08960
Subsystem: tRNA Charging

1. GTP Cyclohydrolase I, EC 3.5.4.16
   GTP + H2O => 7,8-dihydroneopterin 3-triphosphate(4-) + Formate + H+  (cytosol)
   Genes: 246199.4.174_1.peg
Subsystem: Tetrahydrobiopterin metabolism

1. NADH:hydroxylamine oxidoreductase
   H2O + NAD+ + Ammonium <=> 2 H+ + Hydroxylamine + NADH  (cytosol)
   Genes: WP_037276695.1 or CUS_RS12050 or CUS_RS05415 or CUS_RS13875
2. Nitrogenase, EC 1.19.6.1
   16 ATP + 8 Reduced ferredoxin + 16 H2O + 2 Nitrogen => 16 ADP + 8 Oxidized ferredoxin + 2 Hydrogen + 12 H+ + 4 Ammonium + 16 phosphate  (cytosol)
   Genes: CUS_RS00165 or CUS_RS13395
Subsystem: Nitrogen metabolism

1. Beta-Galactosidase, EC 3.2.1.23
   gibberellin A1(1-) + H2O => GA2 + D-Galactose  (cytosol)
   Genes: CUS_RS01935 or CUS_RS08010 or CUS_RS05315 or CUS_RS16745 or CUS_RS01265 or CUS_RS05320 or CUS_RS15755
Subsystem: Glycosphingolipid metabolism

1. Glutathione Peroxidase, EC 1.11.1.9
   5(S)-HPETE(1-) + 2 Reduced glutathione => 5(S)-HETE + Oxidized glutathione + H2O  (cytosol)
   Genes: CUS_RS09265 or WP_002850002.1 or WP_002851555.1
Subsystem: Arachidonic acid metabolism

1. Propanoyl Coenzyme A C-Acyltransferase cytosolic
   3a,7a-Dihydroxy-5b-24-oxocholestanoyl-CoA + CoA => chenodeoxycholoyl coenzyme a + Propanoyl-CoA  (cytosol)
   Genes: CUS_RS10975 or WP_002850482.1
2. Alcohol Dehydrogenase Bile Acid Biosynthesis
   NAD+ + 5beta-cholestane-3alpha,7alpha,26-triol <=> H+ + NADH + 3alpha,7alpha-dihydroxy-5beta-cholestan-26-al  (cytosol)
   Genes: CUS_RS07055 or WP_002848737.1 or CUS_RS07305 or CUS_RS15840
Subsystem: Bile acid synthesis

1. (3E)-4-(2-hydroxyphenyl)-2-oxobut-3-enoate hydro-lyase
   Pyruvate + Salicylaldehyde <=> H2O + trans-O-Hydroxybenzylidenepyruvate  (cytosol)
   Genes: CUS_RS04170
Subsystem: Naphthalene degradation

1. isochorismatase, EC 3.3.2.1
   H2O + Isochorismate => 2,3-Dihydro-2,3-dihydroxybenzoate + Pyruvate  (cytosol)
   Genes: CUS_RS10045
Subsystem: Biosynthesis of siderophore group nonribosomal peptides

1. L-isoleucine Stickland reaction, second step
   3-methyl-2-oxopentanoate + H2O + NAD+ => 2-methylbutyrate + CO2 + H+ + NADH  (cytosol)
Subsystem: Stickland reaction

1. 3-deoxy-manno-octulosonate cytidylyltransferase, EC 2.7.7.38
   CTP + 3-Deoxy-D-manno-2-octulosonate => CMP-3-deoxy-D-manno-octulosonate + Diphosphate  (cytosol)
   Genes: WP_002853325.1 or CUS_RS17620
2. dTDP-4-dehydrorhamnose reductase, reversible, EC 1.1.1.133
   dTDP-4-dehydro-6-deoxy-L-mannose(2-) + H+ + NADPH <=> dTDP-L-rhamnose + NADP+  (cytosol)
   Genes: CUS_RS15335 or CUS_RS15335
Subsystem: Lipopolysaccharide biosynthesis

1. 3-Sulfoalanine Carboxy-Lyase, EC 4.1.1.15, 4.1.1.29
   L-cysteate(1-) + H+ => CO2 + Taurine  (cytosol)
   Genes: CUS_RS08655 or WP_002852705.1 or CUS_RS16660 or WP_002849770.1
2. L-arginine:taurine amidinotransferase
   L-arginine + Taurine <=> Ornithine + Taurocyamine  (cytosol)
   Genes: CUS_RS14050
Subsystem: Taurine and hypotaurine metabolism

1. [Protein]-L-serine epimerase
   Protein serine <=> [Protein]-D-serine  (cytosol)
   Genes: WP_037276733.1 or CUS_RS06200
2. ATP:protein-L-histidine N(pi)-phosphotransferase
   ATP + Protein histidine => ADP + H+ + Protein N-pros-phosphohistidine  (cytosol)
   Genes: CUS_RS07880 or WP_002849528.1
Subsystem: Histone phosphorylation

1. cis-2-Methyl-5-isopropylhexa-2,5-dienal dehydrogenase
   cis-2-Methyl-5-isopropylhexa-2,5-dienal + H2O + NAD+ <=> cis-2-Methyl-5-isopropylhexa-2,5-dienoic acid + 2 H+ + NADH  (cytosol)
   Genes: WP_002846771.1 or CUS_RS00575
2. trans-2-Methyl-5-isopropylhexa-2,5-dienal dehydrogenase
   H2O + NAD+ + trans-2-Methyl-5-isopropylhexa-2,5-dienal <=> 2 H+ + NADH + trans-2-Methyl-5-isopropylhexa-2,5-dienoic acid  (cytosol)
   Genes: WP_002846771.1 or CUS_RS00575
Subsystem: Limonene and pinene degradation

1. N-Methyl-2-oxoglutaramate methylamidohydrolase
   H2O + N-Methyl-2-oxoglutaramate <=> 2-Oxoglutarate + methylammonium  (cytosol)
   Genes: WP_002849305.1 or WP_002851855.1
Subsystem: Primary amine metabolism

1. Oxalate:CoA ligase (AMP-forming), EC 6.2.1.8
   ATP + CoA + H+ + oxalate(2-) <=> AMP + oxalyl-CoA + Diphosphate  (cytosol)
   Genes: CUS_RS01415
Subsystem: Oxalate metabolism

1. Inorganic Diphosphatase, EC 3.6.1.1
   H2O + Diphosphate => H+ + 2 phosphate  (cytosol)
   Genes: CUS_RS16075 or WP_004167493.1
Subsystem: Oxidative phosphorylation

1. pheophorbide-a hydrolase (decarboxylating)
   H2O + Pheophorbide a <=> CO2 + methanol + Pyropheophorbide a  (cytosol)
   Genes: CUS_RS15655 or CUS_RS15660
Subsystem: Porphyrin and chlorophyll metabolism

1. (R)-reticuline:NADP+ oxidoreductase
   1,2-Dehydroreticulinium + NADPH <=> NADP+ + (R)-Reticuline  (cytosol)
   Genes: WP_002851286.1 or WP_002852640.1 or WP_004167528.1 or WP_002853024.1 or WP_002852102.1
Subsystem: Isoquinoline alkaloid biosynthesis

1. Sedoheptulose 1,7-bisphosphate 1-phosphohydrolase
   H2O + Sedoheptulose 1,7-bisphosphate => phosphate + Sedoheptulose 7-phosphate  (cytosol)
   Genes: CUS_RS07900 or CUS_RS00055
Subsystem: Carbon fixation in photosynthetic organisms

1. D-threo-2,4-diaminopentanoate:NAD+ oxidoreductase (deaminating)
   2,4-Diaminopentanoate + H2O + NAD+ <=> 2-Amino-4-oxopentanoate + H+ + NADH + Ammonium  (cytosol)
   Genes: WP_002848248.1
2. D-threo-2,4-diaminopentanoate:NADP+ oxidoreductase(phosphorylating)
   2,4-Diaminopentanoate + H2O + NADP+ <=> 2-Amino-4-oxopentanoate + H+ + NADPH + Ammonium  (cytosol)
   Genes: WP_002848248.1
Subsystem: D-Arginine and D-ornithine metabolism

1. hydrogen peroxide reductase (thioredoxin), EC 1.11.1.7
   Hydrogen peroxide + Reduced thioredoxin => 2 H2O + Oxidized thioredoxin  (cytosol)
   Genes: WP_002851425.1 or CUS_RS08260 or CUS_RS13300
Subsystem: ROS detoxification

1. triphosphoribosyl-dephospho-CoA synthase
   ATP + Dephospho-CoA + H+ <=> Adenine + 2-(5-triphosphoribosyl)-3-dephospho-CoA  (cytosol)
   Genes: CUS_RS09655 or WP_002850150.1
Subsystem: Others